Target: A6IL55
Organism: Rattus norvegicus (translated from human by orthology)
Evidence: text mining, prediction, high-throughput screens or automatic expansion of pathway diagrams; not curated as such by hand
Identifier: A6IL55

Text-mined or predicted regulation:
- Transcription factors without a cited paper, each regulates transcription of A6IL55: A0A8I5ZMQ8, E2f4, Fos, Gata2, Tal1 [PAZAR, DoRothEA confidence D]; Ets1 [ARACNe-GTEx, HOCOMOCO, PAZAR, DoRothEA confidence B]